Pathway: O-Antigen nucleotide sugar biosynthesis - Streptococcus parapneumoniae
KEGG pathway spam00541
Organism: Streptococcus parapneumoniae (Prokaryotes > Bacteria > Bacilli > Streptococcus)
Derived from the reference map by orthology, which does not show that the pathway is active here.
Only part of this genome's gene assignments is listed here.
Class: Metabolism > Glycan biosynthesis and metabolism

[Reactions]
  UDP-N-acetyl-alpha-D-glucosamine => UDP-2-acetamido-4-dehydro-2,6-dideoxyglucose. UDP-N-acetyl-alpha-D-glucosamine <=> UDP-2-acetamido-4-dehydro-2,6-dideoxyglucose + H2O (R10266, EC 4.2.1.135). Catalysed by UDP-N-acetylglucosamine 4,6-dehydratase: SP4011_20600.
  D-Glucose 1-phosphate <=> UDP-glucose. UTP + D-Glucose 1-phosphate <=> Diphosphate + UDP-glucose (R00289, EC 2.7.7.9). Catalysed by UTP--glucose-1-phosphate uridylyltransferase: galU (SP4011_01850).
  N-Acetyl-alpha-D-glucosamine 1-phosphate => UDP-N-acetyl-alpha-D-glucosamine. UTP + N-Acetyl-alpha-D-glucosamine 1-phosphate <=> Diphosphate + UDP-N-acetyl-alpha-D-glucosamine (R00416, EC 2.7.7.23). Catalysed by bifunctional UDP-N-acetylglucosamine pyrophosphorylase / glucosamine-1-phosphate N-acetyltransferase: gcaD (SP4011_13330).

[Modules complete in this genome]
  UDP-D-FucNAc4N biosynthesis, UDP-GlcNAc => UDP-D-FucNAc4N (M01037)
